Pathway: Protein processing in endoplasmic reticulum - Streptomyces reticuli
KEGG pathway srw04141
Organism: Streptomyces reticuli (Prokaryotes > Bacteria > Actinomycetota > Streptomyces)
Projected from a reference pathway through KEGG orthologs, so not all of it need apply to this organism.
Class: Genetic Information Processing > Folding, sorting and degradation

The endoplasmic reticulum (ER) is a subcellular organelle where proteins are folded with the help of lumenal chaperones. Newly synthesized peptides enter the ER via the sec61 pore and are glycosylated. Correctly folded proteins are packaged into transport vesicles that shuttle them to the Golgi complex. Misfolded proteins are retained within the ER lumen in complex with molecular chaperones. Proteins that are terminally misfolded bind to BiP and are directed toward degradation through the proteasome in a process called ER-associated degradation (ERAD). Accumulation of misfolded proteins in the ER causes ER stress and activates a signaling pathway called the unfolded protein response (UPR). In certain severe situations, however, the protective mechanisms activated by the UPR are not sufficient to restore normal ER function and cells die by apoptosis.

Genes:
* htpG_2 (TUE45_06088): Chaperone protein HtpG [K04079]
* htpG (TUE45_pSRc_0344): Chaperone protein HtpG [K04079]
* TUE45_03476: 18 kDa heat shock protein [K13993]
* TUE45_pSRTUE45c_0135 (TUE45_pSRc_0135): 18 kDa heat shock protein [K13993]
* TUE45_pSRTUE45c_0138 (TUE45_pSRc_0138): 18 kDa heat shock protein [K13993]
* hspX (TUE45_pSRc_0549): Alpha-crystallin [K13993]
